CMP-3-deoxy-D-manno-octulosonate biosynthesis in Echinicola vietnamensis DSM 17526

Class: Nucleotide-sugar biosynthesis. Proteins placed by automatic annotation (unreviewed entries).

Sub-pathway: CMP-3-deoxy-D-manno-octulosonate from 3-deoxy-D-manno-octulosonate and CTP
Step 1 of 1: 3-deoxy-manno-octulosonate cytidylyltransferase (EC 2.7.7.38). Genes: kdsB (Echvi_3052, L0G368)
  3-deoxy-alpha-D-manno-oct-2-ulosonate + CTP = CMP-3-deoxy-beta-D-manno-octulosonate + diphosphate [RHEA:23448]
